A KEGG organism pathway
Organism: Eulemur rufifrons (Bennett's brown lemur) (Eukaryotes > Animals > Mammals > Primates)
Genes are placed on KEGG's reference pathway by orthology. The organism may not use every step.
Only part of this genome's gene assignments is listed here.

## Reaction sequence 1 (genes listed for only part of it)
1. Propanoyl-CoA <=> Propenoyl-CoA. Electron-transferring flavoprotein + Propanoyl-CoA <=> Reduced electron-transferring flavoprotein + Propenoyl-CoA (R04432, EC 1.3.8.1). Catalysed by butyryl-CoA dehydrogenase: ACADS (138401537). Alternatively: Propanoyl-CoA + Oxygen <=> Propenoyl-CoA + Hydrogen peroxide (R12356, EC 1.3.3.6). Catalysed by acyl-CoA oxidase: ACOX1 (138392235), ACOX3 (138401234).
2. Propenoyl-CoA <=> 3-Hydroxypropionyl-CoA. 3-Hydroxypropionyl-CoA <=> Propenoyl-CoA + H2O (R03045, EC 4.2.1.17). Catalysed by enoyl-CoA hydratase: ECHS1 (138376075); enoyl-CoA hydratase / 3-hydroxyacyl-CoA dehydrogenase / 3,2-trans-enoyl-CoA isomerase: EHHADH (138387978); enoyl-CoA hydratase / long-chain 3-hydroxyacyl-CoA dehydrogenase: HADHA (138399608).
3. 3-Hydroxypropionyl-CoA => 3-Hydroxypropanoate. 3-Hydroxypropanoate + CoA <=> 3-Hydroxypropionyl-CoA + H2O (R03158, EC 3.1.2.4). Catalysed by 3-hydroxyisobutyryl-CoA hydrolase: HIBCH (138397046).
4. 3-Hydroxypropanoate <=> 3-Oxopropanoate. Reaction R01608.
5. 3-Oxopropanoate => Acetyl-CoA. 3-Oxopropanoate + CoA + NAD+ <=> Acetyl-CoA + CO2 + NADH + H+ (R00705, EC 1.2.1.18, 1.2.1.27). Catalysed by malonate-semialdehyde dehydrogenase (acetylating) / methylmalonate-semialdehyde dehydrogenase: ALDH6A1 (138395835). Alternatively: 3-Oxopropanoate + CoA + NADP+ <=> Acetyl-CoA + CO2 + NADPH + H+ (R00706, EC 1.2.1.18). Catalysed by malonate-semialdehyde dehydrogenase (acetylating) / methylmalonate-semialdehyde dehydrogenase: ALDH6A1.

## Reaction sequence 2 (genes listed for only part of it)
1. Propanoyl-CoA => (S)-Methylmalonyl-CoA. ATP + Propanoyl-CoA + HCO3- <=> ADP + Orthophosphate + (S)-Methylmalonyl-CoA (R01859, EC 6.4.1.3). Catalysed by propionyl-CoA carboxylase alpha subunit: PCCA (138382954); propionyl-CoA carboxylase beta subunit: PCCB (138388045).
2. (S)-Methylmalonyl-CoA <=> (R)-Methylmalonyl-CoA. Reaction R02765.
3. (R)-Methylmalonyl-CoA <=> Succinyl-CoA (R00833, EC 5.4.99.2). Catalysed by methylmalonyl-CoA mutase: MMUT (138395144).

## Further reactions
- Propanoyl-CoA <=> Propionyladenylate. Propionyladenylate + CoA <=> AMP + Propanoyl-CoA (R00926, EC 6.2.1.1, 6.2.1.17). Catalysed by acetyl-CoA synthetase: ACSS1 (138400526), ACSS2 (138401043); propionyl-CoA synthetase: ACSS3 (138396522).
- Propionyladenylate <=> Propanoate. ATP + Propanoate <=> Diphosphate + Propionyladenylate (R01354, EC 6.2.1.1, 6.2.1.17). Catalysed by acetyl-CoA synthetase: ACSS1, ACSS2; propionyl-CoA synthetase: ACSS3.
- Thiamin diphosphate + 2-Oxobutanoate => 2-(alpha-Hydroxypropyl)thiamine diphosphate. 2-Oxobutanoate + Thiamin diphosphate <=> 2-(alpha-Hydroxypropyl)thiamine diphosphate + CO2 (R10996, EC 1.2.4.4). Catalysed by 2-oxoisovalerate dehydrogenase E1 component subunit alpha: BCKDHA (138374179); 2-oxoisovalerate dehydrogenase E1 component subunit beta: BCKDHB (138395148).
- 2-(alpha-Hydroxypropyl)thiamine diphosphate + Enzyme N6-(lipoyl)lysine <=> Enzyme N6-(S-propyldihydrolipoyl)lysine + Thiamin diphosphate (R10997, EC 1.2.4.4). Catalysed by 2-oxoisovalerate dehydrogenase E1 component subunit alpha: BCKDHA; 2-oxoisovalerate dehydrogenase E1 component subunit beta: BCKDHB.
- Enzyme N6-(S-propyldihydrolipoyl)lysine => Enzyme N6-(dihydrolipoyl)lysine + Propanoyl-CoA. Propanoyl-CoA + Enzyme N6-(dihydrolipoyl)lysine <=> CoA + Enzyme N6-(S-propyldihydrolipoyl)lysine (R10998, EC 2.3.1.168). Catalysed by 2-oxoisovalerate dehydrogenase E2 component (dihydrolipoyl transacylase): DBT (138389723).
- Enzyme N6-(dihydrolipoyl)lysine => Enzyme N6-(lipoyl)lysine. Enzyme N6-(dihydrolipoyl)lysine + NAD+ <=> Enzyme N6-(lipoyl)lysine + NADH + H+ (R07618, EC 1.8.1.4). Catalysed by dihydrolipoyl dehydrogenase: DLD (138376787).
- beta-Alanine <=> 3-Oxopropanoate. beta-Alanine + 2-Oxoglutarate <=> 3-Oxopropanoate + L-Glutamate (R00908, EC 2.6.1.19). Catalysed by 4-aminobutyrate aminotransferase / (S)-3-amino-2-methylpropionate transaminase: ABAT (138394696).
- Acetyl-CoA => Malonyl-CoA. ATP + Acetyl-CoA + HCO3- <=> ADP + Orthophosphate + Malonyl-CoA (R00742, EC 6.4.1.2). Catalysed by acetyl-CoA carboxylase / biotin carboxylase 2: ACACB (138401897); acetyl-CoA carboxylase / biotin carboxylase 1: ACACA (138392040).
- Malonyl-CoA => Acetyl-CoA. Malonyl-CoA <=> Acetyl-CoA + CO2 (R00233, EC 4.1.1.9). Catalysed by malonyl-CoA decarboxylase: MLYCD (138402150).
- (S)-Methylmalonyl-CoA => Propanoyl-CoA. (S)-Methylmalonyl-CoA <=> Propanoyl-CoA + CO2 (R00923, EC 4.1.1.-). Catalysed by ethylmalonyl-CoA/methylmalonyl-CoA decarboxylase: ECHDC1 (138395322).
- (S)-Methylmalonate semialdehyde => Propanoyl-CoA. (S)-Methylmalonate semialdehyde + CoA + NAD+ <=> Propanoyl-CoA + CO2 + NADH + H+ (R00935, EC 1.2.1.27). Catalysed by malonate-semialdehyde dehydrogenase (acetylating) / methylmalonate-semialdehyde dehydrogenase: ALDH6A1.
- Succinate <=> Succinyl-CoA. GTP + Succinate + CoA <=> GDP + Orthophosphate + Succinyl-CoA (R00432, EC 6.2.1.4). Catalysed by succinyl-CoA synthetase alpha subunit: SUCLG1 (138399669); succinyl-CoA synthetase beta subunit: SUCLA2 (138382733), SUCLG2 (138386978).
- 2-Hydroxybutanoic acid <=> 2-Oxobutanoate. 2-Hydroxybutanoic acid + NAD+ <=> 2-Oxobutanoate + NADH + H+ (R01000, EC 1.1.1.27). Catalysed by L-lactate dehydrogenase: 138395572.

Name of this pathway: Propanoate metabolism - Eulemur rufifrons (Bennett's brown lemur)
KEGG pathway eruf00640
Class: Metabolism > Carbohydrate metabolism
